MapMan bin: RNA processing > pre-mRNA splicing > spliceosome assembly and disassembly > RNA helicase activities > RNA helicase (Sub2)
Species: Amborella trichopoda
Database: MapMan bin assignment (PLAZA 5.0)
Identifier: 16.2.7.1.1
Parent bin: RNA processing > pre-mRNA splicing > spliceosome assembly and disassembly > RNA helicase activities

Genes assigned to this bin (1):
- ATR0789G024
